One subsystem of EMBL GEMs Streptomyces griseus subsp griseus NBRC 13350, a genome-scale metabolic model of Streptomyces griseus subsp griseus NBRC 13350: 51 reactions and 41 genes.
The model file names no subsystems; reactions are grouped by the subsystem or pathway that their identifiers have in BiGG, VMH, KEGG or MetaCyc, so a group may be only a fragment of its pathway.

reaction | equation | compartment | EC | gene rule | PMID
Acyl-CoA dehydrogenase (butanoyl-CoA) | Butanoyl-CoA + Flavin adenine dinucleotide oxidized <-> Crotonoyl-CoA + Flavin adenine dinucleotide reduced | cytosol | 1.3.99.3 | WP_003965125.1 or WP_012378622.1 or WP_012380104.1 or WP_012380141.1 or WP_012381543.1 or WP_012382205.1 or WP_030705411.1 | -
3-hydroxyacyl-CoA dehydratase (3-hydroxybutanoyl-CoA) | (S)-3-Hydroxybutanoyl-CoA <-> Crotonoyl-CoA + H2O | cytosol | 4.2.1.55 | WP_003966166.1 or WP_012378215.1 or WP_012378388.1 or WP_012378563.1 or WP_012379328.1 or WP_012379601.1 or WP_012382253.1 | -
Acyl-CoA dehydrogenase (hexanoyl-CoA) | Flavin adenine dinucleotide oxidized + Hexanoyl-CoA (n-C6:0CoA) <-> Flavin adenine dinucleotide reduced + Trans-Hex-2-enoyl-CoA | cytosol | 1.3.99.3 | WP_003965125.1 or WP_012378622.1 or WP_012380104.1 or WP_012380141.1 or WP_012381543.1 or WP_012382205.1 or WP_030705411.1 | -
3-hydroxyacyl-CoA dehydratase (3-hydroxyhexanoyl-CoA) | (S)-3-Hydroxyhexanoyl-CoA <-> H2O + Trans-Hex-2-enoyl-CoA | cytosol | 4.2.1.74 | WP_003966166.1 or WP_012378215.1 or WP_012378388.1 or WP_012378563.1 or WP_012379328.1 or WP_012379601.1 or WP_012381446.1 or WP_012382253.1 | -
Acyl-CoA dehydrogenase (octanoyl-CoA) | Flavin adenine dinucleotide oxidized + Octanoyl-CoA (n-C8:0CoA) <-> Flavin adenine dinucleotide reduced + Trans-Oct-2-enoyl-CoA | cytosol | 1.3.99.3 | WP_012378622.1 or WP_012380104.1 or WP_012380141.1 or WP_012381543.1 or WP_012382205.1 or WP_030705411.1 | -
3-hydroxyacyl-CoA dehydratase (3-hydroxyoctanoyl-CoA) | (S)-3-Hydroxyoctanoyl-CoA <-> H2O + Trans-Oct-2-enoyl-CoA | cytosol | 4.2.1.74 | WP_003966166.1 or WP_012378215.1 or WP_012378388.1 or WP_012378563.1 or WP_012379328.1 or WP_012379601.1 or WP_012381446.1 or WP_012382253.1 | -
Acyl-CoA dehydrogenase (dodecanoyl-CoA) | Dodecanoyl-CoA (n-C12:0CoA) + Flavin adenine dinucleotide oxidized -> Trans-Dodec-2-enoyl-CoA + Flavin adenine dinucleotide reduced | cytosol | 1.3.99.3 | WP_012378622.1 or WP_012380104.1 or WP_012380141.1 or WP_012381543.1 or WP_012382205.1 or WP_030705411.1 | -
3-hydroxyacyl-CoA dehydratase (3-hydroxydodecanoyl-CoA) | (S)-3-Hydroxydodecanoyl-CoA <-> Trans-Dodec-2-enoyl-CoA + H2O | cytosol | 4.2.1.74 | WP_003966166.1 or WP_012378215.1 or WP_012378388.1 or WP_012378563.1 or WP_012379601.1 or WP_012382253.1 | -
Acyl-CoA dehydrogenase (tetradecanoyl-CoA) | Flavin adenine dinucleotide oxidized + Tetradecanoyl-CoA (n-C14:0CoA) <-> Flavin adenine dinucleotide reduced + Trans-Tetradec-2-enoyl-CoA | cytosol | 1.3.99.3 | WP_012378622.1 or WP_012380104.1 or WP_012380141.1 or WP_012381543.1 or WP_012382205.1 or WP_030705411.1 | -
3-cis-2-trans-enoyl-CoA isomerase | Tetradecenoyl-CoA (n-C14:1CoA) <-> Trans-Tetradec-2-enoyl-CoA | cytosol | 5.3.3.8 | WP_003966166.1 or WP_012378215.1 or WP_012379601.1 or WP_012382253.1 | -
3-hydroxyacyl-CoA dehydratase (3-hydroxytetradecanoyl-CoA) | (S)-3-Hydroxytetradecanoyl-CoA <-> H2O + Trans-Tetradec-2-enoyl-CoA | cytosol | 4.2.1.74 | WP_003966166.1 or WP_012378215.1 or WP_012378388.1 or WP_012378563.1 or WP_012379328.1 or WP_012379601.1 or WP_012381446.1 or WP_012382253.1 | -
Acyl-CoA dehydrogenase (octadecanoyl-CoA) | Flavin adenine dinucleotide oxidized + Stearoyl-CoA (n-C18:0CoA) <-> Flavin adenine dinucleotide reduced + Trans-Octadec-2-enoyl-CoA | cytosol | - | WP_012378622.1 or WP_012380104.1 or WP_012380141.1 or WP_012381543.1 or WP_012382205.1 or WP_030705411.1 | -
3-cis-2-trans-enoyl-CoA isomerase | Octadecenoyl-CoA (n-C18:1CoA) <-> Trans-Octadec-2-enoyl-CoA | cytosol | 5.3.3.8 | WP_003966166.1 or WP_012378215.1 or WP_012379601.1 or WP_012382253.1 | -
3-hydroxyacyl-CoA dehydratase (3-hydroxyoctadecanoyl-CoA) | (S)-3-Hydroxyoctadecanoyl-CoA <-> H2O + Trans-Octadec-2-enoyl-CoA | cytosol | 4.2.1.134 | WP_003966166.1 or WP_012378215.1 or WP_012378563.1 or WP_012379601.1 or WP_012382253.1 | -
3-cis-2-trans-enoyl-CoA isomerase | Hexadecenoyl-CoA (n-C16:1CoA) <-> Trans-Hexadec-2-enoyl-CoA | cytosol | 5.3.3.8 | WP_003966166.1 or WP_012378215.1 or WP_012379601.1 or WP_012382253.1 | -
Acyl-CoA dehydrogenase (hexadecanoyl-CoA) | Flavin adenine dinucleotide oxidized + Palmitoyl-CoA (n-C16:0CoA) <-> Flavin adenine dinucleotide reduced + Trans-Hexadec-2-enoyl-CoA | cytosol | 1.3.99.3 | WP_012378622.1 or WP_012380104.1 or WP_012380141.1 or WP_012381543.1 or WP_012382205.1 or WP_030705411.1 | -
3-hydroxyacyl-CoA dehydratase (3-hydroxyhexadecanoyl-CoA) | (S)-3-Hydroxyhexadecanoyl-CoA <-> H2O + Trans-Hexadec-2-enoyl-CoA | cytosol | 4.2.1.74 | WP_003966166.1 or WP_012378215.1 or WP_012378388.1 or WP_012378563.1 or WP_012379328.1 or WP_012379601.1 or WP_012381446.1 or WP_012382253.1 | -
Acetyl-CoA C-acetyltransferase | 2 Acetyl-CoA <-> Acetoacetyl-CoA + Coenzyme A | cytosol | 2.3.1.9 | WP_003968676.1 or WP_003969785.1 or WP_012378486.1 or WP_012378562.1 or AB0O73_RS02535 [WP_012381129_1] or WP_012381157.1 or WP_032773889.1 or WP_042498615.1 | -
3-hydroxyacyl-CoA dehydrogenase (acetoacetyl-CoA) | Acetoacetyl-CoA + H+ + Nicotinamide adenine dinucleotide - reduced <-> (S)-3-Hydroxybutanoyl-CoA + Nicotinamide adenine dinucleotide | cytosol | 1.1.1.35 | WP_012378348.1 or WP_012378563.1 or WP_012379010.1 | -
3-hydroxyacyl-CoA dehydrogenase (acetoacetyl-CoA) | (S)-3-Hydroxybutanoyl-CoA + Nicotinamide adenine dinucleotide -> Acetoacetyl-CoA + H+ + Nicotinamide adenine dinucleotide - reduced | cytosol | 1.1.1.35 | WP_012378563.1 | -
3-ketoacyl-CoA thiolase | Acetoacetyl-CoA + Coenzyme A -> 2 Acetyl-CoA | cytosol | 2.3.1.9 | WP_003968676.1 or WP_012378562.1 or WP_042498615.1 | -
Acetyl-CoA C-acyltransferase (butanoyl-CoA) (r) | Acetyl-CoA + Butanoyl-CoA <-> 3-Oxohexanoyl-CoA + Coenzyme A | cytosol | 2.3.1.9 | WP_003968676.1 or WP_003969785.1 or WP_012378486.1 or WP_012378562.1 or AB0O73_RS02535 [WP_012381129_1] or WP_042498615.1 | -
3-hydroxyacyl-CoA dehydrogenase (3-oxohexanoyl-CoA) | 3-Oxohexanoyl-CoA + H+ + Nicotinamide adenine dinucleotide - reduced <-> (S)-3-Hydroxyhexanoyl-CoA + Nicotinamide adenine dinucleotide | cytosol | 1.1.1.35 | WP_012378348.1 or WP_012378563.1 or WP_012379010.1 | -
3-hydroxyacyl-CoA dehydrogenase (3-oxohexanoyl-CoA) | (S)-3-Hydroxyhexanoyl-CoA + Nicotinamide adenine dinucleotide -> 3-Oxohexanoyl-CoA + H+ + Nicotinamide adenine dinucleotide - reduced | cytosol | 1.1.1.35 | WP_012378563.1 | -
Acetyl-CoA C-acyltransferase (hexanoyl-CoA) (r) | Acetyl-CoA + Hexanoyl-CoA (n-C6:0CoA) <-> 3-Oxooctanoyl-CoA + Coenzyme A | cytosol | 2.3.1.9 | WP_003968676.1 or WP_003969785.1 or WP_012378486.1 or WP_012378562.1 or AB0O73_RS02535 [WP_012381129_1] or WP_042498615.1 | -
3-hydroxyacyl-CoA dehydrogenase (3-oxooctanoyl-CoA) | 3-Oxooctanoyl-CoA + H+ + Nicotinamide adenine dinucleotide - reduced <-> (S)-3-Hydroxyoctanoyl-CoA + Nicotinamide adenine dinucleotide | cytosol | 1.1.1.35 | WP_012378348.1 or WP_012378563.1 or WP_012379010.1 | -
3-hydroxyacyl-CoA dehydrogenase (3-oxooctanoyl-CoA) | (S)-3-Hydroxyoctanoyl-CoA + Nicotinamide adenine dinucleotide -> 3-Oxooctanoyl-CoA + H+ + Nicotinamide adenine dinucleotide - reduced | cytosol | 1.1.1.35 | WP_012378563.1 | -
Acetyl-CoA C-acyltransferase (octanoyl-CoA) (r) | Acetyl-CoA + Octanoyl-CoA (n-C8:0CoA) <-> 3-Oxodecanoyl-CoA + Coenzyme A | cytosol | 2.3.1.9 | WP_003968676.1 or WP_003969785.1 or WP_012378486.1 or WP_012378562.1 or AB0O73_RS02535 [WP_012381129_1] or WP_042498615.1 | -
3-hydroxyacyl-CoA dehydrogenase (3-oxodecanoyl-CoA) | 3-Oxodecanoyl-CoA + H+ + Nicotinamide adenine dinucleotide - reduced <-> (S)-3-Hydroxydecanoyl-CoA + Nicotinamide adenine dinucleotide | cytosol | 1.1.1.35 | WP_012378348.1 or WP_012378563.1 or WP_012379010.1 | -
3-hydroxyacyl-CoA dehydratase (3-hydroxydecanoyl-CoA) | (S)-3-Hydroxydecanoyl-CoA <-> Trans-Dec-2-enoyl-CoA + H2O | cytosol | 4.2.1.74 | WP_003966166.1 or WP_012378215.1 or WP_012378388.1 or WP_012378563.1 or WP_012379328.1 or WP_012379601.1 or WP_012381446.1 or WP_012382253.1 | -
Acyl-CoA dehydrogenase (decanoyl-CoA) | Decanoyl-CoA (n-C10:0CoA) + Flavin adenine dinucleotide oxidized <-> Trans-Dec-2-enoyl-CoA + Flavin adenine dinucleotide reduced | cytosol | 1.3.99.3 | WP_012378622.1 or WP_012380104.1 or WP_012380141.1 or WP_012381543.1 or WP_012382205.1 or WP_030705411.1 | -
3-hydroxyacyl-CoA dehydrogenase (3-oxodecanoyl-CoA) | (S)-3-Hydroxydecanoyl-CoA + Nicotinamide adenine dinucleotide -> 3-Oxodecanoyl-CoA + H+ + Nicotinamide adenine dinucleotide - reduced | cytosol | 1.1.1.35 | WP_012378563.1 | -
Acetyl-CoA C-acyltransferase (dodecanoyl-CoA) (r) | Acetyl-CoA + Dodecanoyl-CoA (n-C12:0CoA) <-> 3-Oxotetradecanoyl-CoA + Coenzyme A | cytosol | 2.3.1.9 | WP_003968676.1 or WP_003969785.1 or WP_012378486.1 or WP_012378562.1 or AB0O73_RS02535 [WP_012381129_1] or WP_042498615.1 | -
3-hydroxyacyl-CoA dehydrogenase (3-oxotetradecanoyl-CoA) | 3-Oxotetradecanoyl-CoA + H+ + Nicotinamide adenine dinucleotide - reduced <-> (S)-3-Hydroxytetradecanoyl-CoA + Nicotinamide adenine dinucleotide | cytosol | 1.1.1.35 | WP_012378348.1 or WP_012378563.1 or WP_012379010.1 | -
3-hydroxyacyl-CoA dehydrogenase (3-oxotetradecanoyl-CoA) | (S)-3-Hydroxytetradecanoyl-CoA + Nicotinamide adenine dinucleotide -> 3-Oxotetradecanoyl-CoA + H+ + Nicotinamide adenine dinucleotide - reduced | cytosol | 1.1.1.35 | WP_012378563.1 | -
Acetyl-CoA C-acyltransferase (tetradecanoyl-CoA) (r) | Acetyl-CoA + Tetradecanoyl-CoA (n-C14:0CoA) <-> 3-Oxohexadecanoyl-CoA + Coenzyme A | cytosol | 2.3.1.9 | WP_003968676.1 or WP_003969785.1 or WP_012378486.1 or WP_012378562.1 or AB0O73_RS02535 [WP_012381129_1] or WP_042498615.1 | -
3-hydroxyacyl-CoA dehydrogenase (3-oxohexadecanoyl-CoA) | 3-Oxohexadecanoyl-CoA + H+ + Nicotinamide adenine dinucleotide - reduced <-> (S)-3-Hydroxyhexadecanoyl-CoA + Nicotinamide adenine dinucleotide | cytosol | 1.1.1.35 | WP_012378348.1 or WP_012378563.1 or WP_012379010.1 | -
3-hydroxyacyl-CoA dehydrogenase (3-oxohexadecanoyl-CoA) | (S)-3-Hydroxyhexadecanoyl-CoA + Nicotinamide adenine dinucleotide -> 3-Oxohexadecanoyl-CoA + H+ + Nicotinamide adenine dinucleotide - reduced | cytosol | 1.1.1.35 | WP_012378563.1 | -
Acetyl-CoA acyltransferase (hexadecanoyl-CoA), (r) | 3-Oxooctadecanoyl-CoA + Coenzyme A <-> Acetyl-CoA + Palmitoyl-CoA (n-C16:0CoA) | cytosol | - | WP_003968676.1 or WP_003969785.1 or WP_012378486.1 or WP_012378562.1 or AB0O73_RS02535 [WP_012381129_1] or WP_042498615.1 | -
Acetyl-CoA carboxylase | Acetyl-CoA + ATP + Bicarbonate -> ADP + H+ + Malonyl-CoA + Phosphate | cytosol | 6.4.1.2 | WP_003966747.1 and WP_012381074.1 | -
Malonyl-CoA-ACP transacylase | Acyl carrier protein + Malonyl-CoA <-> Coenzyme A + Malonyl-[acyl-carrier protein] | cytosol | 2.3.1.86 | WP_012381085.1 or WP_012382209.1 or (WP_003969376.1 and WP_012382211.1) | -
Beta-ketoacyl-ACP synthase | Acetyl-ACP + H+ + Malonyl-[acyl-carrier protein] -> Acyl carrier protein + Acetoacetyl-ACP + CO2 | cytosol | 2.3.1.86 | WP_003967375.1 or WP_003969566.1 or WP_003970953.1 or WP_012381084.1 or WP_012382088.1 or (WP_012381084.1 and WP_012382088.1) | -
Acetyl-CoA ACP transacylase | Acyl carrier protein + Acetyl-CoA <-> Acetyl-ACP + Coenzyme A | cytosol | 2.3.1.86 | WP_003967375.1 or WP_003970953.1 or WP_012381084.1 or WP_012382088.1 or (WP_003967376.1 and WP_003971099.1) or (WP_003969376.1 and WP_003971099.1) | -
Beta-ketoacyl-ACP synthase (2) | Acetyl-CoA + H+ + Malonyl-[acyl-carrier protein] -> Acetoacetyl-ACP + CO2 + Coenzyme A | cytosol | 2.3.1.180 | WP_003967375.1 or WP_003971099.1 or WP_012381084.1 or WP_012382088.1 or (WP_012381084.1 and WP_012382088.1) | -
3-hydroxy-myristoyl-ACP synthesis | Dodecanoyl-ACP (n-C12:0ACP) + 2 H+ + Malonyl-[acyl-carrier protein] + Nicotinamide adenine dinucleotide phosphate - reduced -> (R)-3-Hydroxytetradecanoyl-[acyl-carrier protein] + Acyl carrier protein + CO2 + Nicotinamide adenine dinucleotide phosphate | cytosol | - | (WP_003967366.1 and WP_012381084.1) or (WP_003967366.1 and WP_012381084.1 and WP_012382088.1) or (WP_012377464.1 and WP_012381084.1 and WP_012382088.1) or (WP_012381084.1 and WP_012381985.1 and WP_012382088.1) | -
Malonyl-ACP decarboxylase | H+ + Malonyl-[acyl-carrier protein] -> Acetyl-ACP + CO2 | cytosol | 4.1.1.87 | WP_003967375.1 or WP_012381084.1 or WP_012382088.1 | -
Acetyl-CoA C-acyltransferase (decanoyl-CoA) (r) | 3-Oxododecanoyl-CoA + Coenzyme A -> Acetyl-CoA + Decanoyl-CoA (n-C10:0CoA) | cytosol | 2.3.1.9 | WP_003968676.1 or WP_003969785.1 or WP_012378486.1 or WP_012378562.1 or AB0O73_RS02535 [WP_012381129_1] or WP_042498615.1 | -
3-hydroxyacyl-CoA dehydrogenase (3-oxododecanoyl-CoA) | 3-Oxododecanoyl-CoA + H+ + Nicotinamide adenine dinucleotide - reduced <-> (S)-3-Hydroxydodecanoyl-CoA + Nicotinamide adenine dinucleotide | cytosol | 1.1.1.35 | WP_012378348.1 or WP_012378563.1 or WP_012379010.1 | -
3-hydroxyacyl-CoA dehydrogenase (3-oxododecanoyl-CoA) | (S)-3-Hydroxydodecanoyl-CoA + Nicotinamide adenine dinucleotide -> 3-Oxododecanoyl-CoA + H+ + Nicotinamide adenine dinucleotide - reduced | cytosol | 1.1.1.35 | WP_012378563.1 | -
3-hydroxyacyl-CoA dehydrogenase (3-oxooctadecanoyl-CoA), peroxisomal | 3-Oxooctadecanoyl-CoA + H+ + Nicotinamide adenine dinucleotide - reduced <-> (S)-3-Hydroxyoctadecanoyl-CoA + Nicotinamide adenine dinucleotide | cytosol | 1.1.1.35 | WP_012378348.1 or WP_012378563.1 or WP_012379010.1 | -
3-hydroxyacyl-CoA dehydrogenase (3-oxooctadecanoyl-CoA) | (S)-3-Hydroxyoctadecanoyl-CoA + Nicotinamide adenine dinucleotide -> 3-Oxooctadecanoyl-CoA + H+ + Nicotinamide adenine dinucleotide - reduced | cytosol | 1.1.1.35 | WP_012378563.1 | -

Subsystem: Membrane Lipid Metabolism